# SNRPB
Organism: Homo sapiens
Evidence: text mining, prediction, high-throughput screens or automatic expansion of pathway diagrams; not curated as such by hand
Identifier: P14678
Protein name: Small nuclear ribonucleoprotein-associated proteins B and B'

Text-mined or predicted regulation:
MEF2A (Myocyte-specific enhancer factor 2A) induces transcription of SNRPB [ExTRI; PMID 17377068]
Transcription factors without a cited paper, each regulates transcription of SNRPB: CTCF, FOXA1, GATA2, HNF4A, TFAP2C [PAZAR, DoRothEA confidence D]; ETS1 [JASPAR, PAZAR, DoRothEA confidence C]; GABPA, TAF1 [ENCODE-proximal]; MYB [RegNetwork, TRED, DoRothEA confidence D]; ZZZ3 [ReMap, DoRothEA confidence D]